Organism: Theobroma cacao
Source: PlantRegMap (part 3 of 4)
Method: promoter scan with the factor's binding motif, no further support

Genes with the motif in their promoter, continued:
Thecc1EG022457, Thecc1EG022481, Thecc1EG022485, Thecc1EG022486, Thecc1EG022491, Thecc1EG022493, Thecc1EG022498, Thecc1EG022508, Thecc1EG022528, Thecc1EG022543, Thecc1EG022548, Thecc1EG022560, Thecc1EG022582, Thecc1EG022590, Thecc1EG022591, Thecc1EG022593, Thecc1EG022597, Thecc1EG022598, Thecc1EG022608, Thecc1EG022609, Thecc1EG022614, Thecc1EG022616, Thecc1EG022617, Thecc1EG022618, Thecc1EG022624,
Thecc1EG022625, Thecc1EG022638, Thecc1EG022663, Thecc1EG022676, Thecc1EG022690, Thecc1EG022692, Thecc1EG022696, Thecc1EG022702, Thecc1EG022719, Thecc1EG022728, Thecc1EG022729, Thecc1EG022767, Thecc1EG022768, Thecc1EG022772, Thecc1EG022786, Thecc1EG022831, Thecc1EG022843, Thecc1EG022849, Thecc1EG022850, Thecc1EG022853, Thecc1EG022858, Thecc1EG022859, Thecc1EG022864, Thecc1EG022872, Thecc1EG022891,
Thecc1EG022893, Thecc1EG022923, Thecc1EG022951, Thecc1EG022976, Thecc1EG022978, Thecc1EG022982, Thecc1EG022983, Thecc1EG022984, Thecc1EG023008, Thecc1EG023033, Thecc1EG023049, Thecc1EG023073, Thecc1EG023100, Thecc1EG023110, Thecc1EG023124, Thecc1EG023151, Thecc1EG023152, Thecc1EG023155, Thecc1EG023158, Thecc1EG023189, Thecc1EG023269, Thecc1EG023339, Thecc1EG023347, Thecc1EG023348, Thecc1EG023381,
Thecc1EG023432, Thecc1EG023436, Thecc1EG023490, Thecc1EG023492, Thecc1EG023509, Thecc1EG023529, Thecc1EG023575, Thecc1EG023606, Thecc1EG023649, Thecc1EG023665, Thecc1EG023671, Thecc1EG023690, Thecc1EG023699, Thecc1EG023744, Thecc1EG023774, Thecc1EG023777, Thecc1EG023784, Thecc1EG023805, Thecc1EG023820, Thecc1EG023839, Thecc1EG023846, Thecc1EG023865, Thecc1EG023866, Thecc1EG023889, Thecc1EG023890,
Thecc1EG023903, Thecc1EG023912, Thecc1EG023923, Thecc1EG023926, Thecc1EG024020, Thecc1EG024040, Thecc1EG024052, Thecc1EG024053, Thecc1EG024059, Thecc1EG024070, Thecc1EG024073, Thecc1EG024084, Thecc1EG024119, Thecc1EG024191, Thecc1EG024201, Thecc1EG024217, Thecc1EG024228, Thecc1EG024233, Thecc1EG024237, Thecc1EG024238, Thecc1EG024241, Thecc1EG024252, Thecc1EG024253, Thecc1EG024259, Thecc1EG024261,
Thecc1EG024293, Thecc1EG024317, Thecc1EG024344, Thecc1EG024345, Thecc1EG024355, Thecc1EG024364, Thecc1EG024365, Thecc1EG024372, Thecc1EG024415, Thecc1EG024428, Thecc1EG024432, Thecc1EG024438, Thecc1EG024468, Thecc1EG024471, Thecc1EG024494, Thecc1EG024495, Thecc1EG024500, Thecc1EG024504, Thecc1EG024505, Thecc1EG024512, Thecc1EG024515, Thecc1EG024521, Thecc1EG024536, Thecc1EG024548, Thecc1EG024550,
Thecc1EG024554, Thecc1EG024555, Thecc1EG024561, Thecc1EG024565, Thecc1EG024579, Thecc1EG024584, Thecc1EG024599, Thecc1EG024600, Thecc1EG024623, Thecc1EG024628, Thecc1EG024634, Thecc1EG024637, Thecc1EG024641, Thecc1EG024653, Thecc1EG024664, Thecc1EG024680, Thecc1EG024688, Thecc1EG024694, Thecc1EG024695, Thecc1EG024708, Thecc1EG024709, Thecc1EG024712, Thecc1EG024717, Thecc1EG024718, Thecc1EG024720,
Thecc1EG024724, Thecc1EG024726, Thecc1EG024727, Thecc1EG024730, Thecc1EG024731, Thecc1EG024732, Thecc1EG024742, Thecc1EG024765, Thecc1EG024783, Thecc1EG024788, Thecc1EG024797, Thecc1EG024808, Thecc1EG024815, Thecc1EG024816, Thecc1EG024828, Thecc1EG024834, Thecc1EG024835, Thecc1EG024842, Thecc1EG024843, Thecc1EG024844, Thecc1EG024847, Thecc1EG024849, Thecc1EG024853, Thecc1EG024854, Thecc1EG024855,
Thecc1EG024864, Thecc1EG024865, Thecc1EG024866, Thecc1EG024869, Thecc1EG024871, Thecc1EG024872, Thecc1EG024874, Thecc1EG024880, Thecc1EG024883, Thecc1EG024893, Thecc1EG024899, Thecc1EG024908, Thecc1EG024911, Thecc1EG024917, Thecc1EG024926, Thecc1EG024932, Thecc1EG024936, Thecc1EG024937, Thecc1EG024940, Thecc1EG024941, Thecc1EG024942, Thecc1EG024943, Thecc1EG024944, Thecc1EG024946, Thecc1EG024949,
Thecc1EG024951, Thecc1EG024954, Thecc1EG024958, Thecc1EG024971, Thecc1EG024972, Thecc1EG024985, Thecc1EG024987, Thecc1EG024991, Thecc1EG024993, Thecc1EG024996, Thecc1EG025000, Thecc1EG025006, Thecc1EG025007, Thecc1EG025008, Thecc1EG025010, Thecc1EG025021, Thecc1EG025023, Thecc1EG025028, Thecc1EG025030, Thecc1EG025031, Thecc1EG025035, Thecc1EG025037, Thecc1EG025040, Thecc1EG025042, Thecc1EG025044,
Thecc1EG025045, Thecc1EG025046, Thecc1EG025047, Thecc1EG025048, Thecc1EG025050, Thecc1EG025062, Thecc1EG025065, Thecc1EG025068, Thecc1EG025069, Thecc1EG025071, Thecc1EG025073, Thecc1EG025074, Thecc1EG025077, Thecc1EG025079, Thecc1EG025086, Thecc1EG025087, Thecc1EG025108, Thecc1EG025116, Thecc1EG025121, Thecc1EG025126, Thecc1EG025138, Thecc1EG025140, Thecc1EG025144, Thecc1EG025151, Thecc1EG025159,
Thecc1EG025163, Thecc1EG025166, Thecc1EG025169, Thecc1EG025172, Thecc1EG025173, Thecc1EG025179, Thecc1EG025184, Thecc1EG025197, Thecc1EG025207, Thecc1EG025213, Thecc1EG025216, Thecc1EG025222, Thecc1EG025248, Thecc1EG025251, Thecc1EG025258, Thecc1EG025260, Thecc1EG025264, Thecc1EG025265, Thecc1EG025283, Thecc1EG025311, Thecc1EG025314, Thecc1EG025316, Thecc1EG025330, Thecc1EG025335, Thecc1EG025340,
Thecc1EG025345, Thecc1EG025355, Thecc1EG025365, Thecc1EG025366, Thecc1EG025371, Thecc1EG025372, Thecc1EG025390, Thecc1EG025391, Thecc1EG025399, Thecc1EG025400, Thecc1EG025421, Thecc1EG025427, Thecc1EG025433, Thecc1EG025436, Thecc1EG025439, Thecc1EG025440, Thecc1EG025451, Thecc1EG025453, Thecc1EG025459, Thecc1EG025471, Thecc1EG025483, Thecc1EG025499, Thecc1EG025500, Thecc1EG025506, Thecc1EG025507,
Thecc1EG025509, Thecc1EG025514, Thecc1EG025516, Thecc1EG025523, Thecc1EG025524, Thecc1EG025527, Thecc1EG025534, Thecc1EG025535, Thecc1EG025544, Thecc1EG025546, Thecc1EG025547, Thecc1EG025549, Thecc1EG025556, Thecc1EG025558, Thecc1EG025560, Thecc1EG025561, Thecc1EG025564, Thecc1EG025570, Thecc1EG025576, Thecc1EG025577, Thecc1EG025580, Thecc1EG025581, Thecc1EG025634, Thecc1EG025636, Thecc1EG025639,
Thecc1EG025640, Thecc1EG025650, Thecc1EG025656, Thecc1EG025659, Thecc1EG025664, Thecc1EG025665, Thecc1EG025666, Thecc1EG025668, Thecc1EG025688, Thecc1EG025694, Thecc1EG025700, Thecc1EG025702, Thecc1EG025706, Thecc1EG025707, Thecc1EG025708, Thecc1EG025713, Thecc1EG025715, Thecc1EG025721, Thecc1EG025730, Thecc1EG025731, Thecc1EG025734, Thecc1EG025739, Thecc1EG025741, Thecc1EG025746, Thecc1EG025747,
Thecc1EG025751, Thecc1EG025756, Thecc1EG025762, Thecc1EG025770, Thecc1EG025790, Thecc1EG025792, Thecc1EG025807, Thecc1EG025808, Thecc1EG025811, Thecc1EG025819, Thecc1EG025837, Thecc1EG025849, Thecc1EG025850, Thecc1EG025852, Thecc1EG025855, Thecc1EG025857, Thecc1EG025859, Thecc1EG025860, Thecc1EG025868, Thecc1EG025877, Thecc1EG025890, Thecc1EG025892, Thecc1EG025896, Thecc1EG025906, Thecc1EG025913,
Thecc1EG025914, Thecc1EG025923, Thecc1EG025924, Thecc1EG025943, Thecc1EG025944, Thecc1EG025953, Thecc1EG025957, Thecc1EG025960, Thecc1EG025968, Thecc1EG025979, Thecc1EG025991, Thecc1EG025993, Thecc1EG025995, Thecc1EG026000, Thecc1EG026002, Thecc1EG026005, Thecc1EG026008, Thecc1EG026013, Thecc1EG026017, Thecc1EG026018, Thecc1EG026021, Thecc1EG026028, Thecc1EG026030, Thecc1EG026064, Thecc1EG026067,
Thecc1EG026076, Thecc1EG026105, Thecc1EG026106, Thecc1EG026107, Thecc1EG026108, Thecc1EG026117, Thecc1EG026123, Thecc1EG026128, Thecc1EG026132, Thecc1EG026136, Thecc1EG026137, Thecc1EG026143, Thecc1EG026144, Thecc1EG026150, Thecc1EG026154, Thecc1EG026167, Thecc1EG026171, Thecc1EG026179, Thecc1EG026181, Thecc1EG026183, Thecc1EG026184, Thecc1EG026185, Thecc1EG026186, Thecc1EG026187, Thecc1EG026191,
Thecc1EG026197, Thecc1EG026198, Thecc1EG026201, Thecc1EG026204, Thecc1EG026209, Thecc1EG026213, Thecc1EG026218, Thecc1EG026220, Thecc1EG026233, Thecc1EG026250, Thecc1EG026251, Thecc1EG026253, Thecc1EG026257, Thecc1EG026258, Thecc1EG026261, Thecc1EG026262, Thecc1EG026280, Thecc1EG026298, Thecc1EG026310, Thecc1EG026311, Thecc1EG026314, Thecc1EG026317, Thecc1EG026318, Thecc1EG026320, Thecc1EG026323,
Thecc1EG026338, Thecc1EG026342, Thecc1EG026344, Thecc1EG026346, Thecc1EG026351, Thecc1EG026352, Thecc1EG026378, Thecc1EG026379, Thecc1EG026381, Thecc1EG026383, Thecc1EG026384, Thecc1EG026386, Thecc1EG026388, Thecc1EG026389, Thecc1EG026390, Thecc1EG026393, Thecc1EG026394, Thecc1EG026397, Thecc1EG026398, Thecc1EG026400, Thecc1EG026401, Thecc1EG026402, Thecc1EG026406, Thecc1EG026411, Thecc1EG026412,
Thecc1EG026419, Thecc1EG026433, Thecc1EG026444, Thecc1EG026448, Thecc1EG026450, Thecc1EG026451, Thecc1EG026454, Thecc1EG026468, Thecc1EG026470, Thecc1EG026487, Thecc1EG026494, Thecc1EG026501, Thecc1EG026502, Thecc1EG026504, Thecc1EG026505, Thecc1EG026508, Thecc1EG026514, Thecc1EG026515, Thecc1EG026518, Thecc1EG026531, Thecc1EG026539, Thecc1EG026549, Thecc1EG026550, Thecc1EG026554, Thecc1EG026555,
Thecc1EG026559, Thecc1EG026563, Thecc1EG026569, Thecc1EG026570, Thecc1EG026572, Thecc1EG026584, Thecc1EG026589, Thecc1EG026590, Thecc1EG026592, Thecc1EG026594, Thecc1EG026596, Thecc1EG026598, Thecc1EG026601, Thecc1EG026610, Thecc1EG026611, Thecc1EG026613, Thecc1EG026615, Thecc1EG026618, Thecc1EG026623, Thecc1EG026632, Thecc1EG026634, Thecc1EG026636, Thecc1EG026642, Thecc1EG026645, Thecc1EG026647,
Thecc1EG026651, Thecc1EG026659, Thecc1EG026661, Thecc1EG026665, Thecc1EG026673, Thecc1EG026677, Thecc1EG026678, Thecc1EG026689, Thecc1EG026695, Thecc1EG026711, Thecc1EG026712, Thecc1EG026726, Thecc1EG026728, Thecc1EG026729, Thecc1EG026731, Thecc1EG026732, Thecc1EG026733, Thecc1EG026737, Thecc1EG026738, Thecc1EG026743, Thecc1EG026744, Thecc1EG026749, Thecc1EG026751, Thecc1EG026767, Thecc1EG026768,
Thecc1EG026770, Thecc1EG026772, Thecc1EG026779, Thecc1EG026784, Thecc1EG026786, Thecc1EG026788, Thecc1EG026790, Thecc1EG026795, Thecc1EG026802, Thecc1EG026807, Thecc1EG026808, Thecc1EG026811, Thecc1EG026815, Thecc1EG026818, Thecc1EG026819, Thecc1EG026833, Thecc1EG026836, Thecc1EG026838, Thecc1EG026843, Thecc1EG026850, Thecc1EG026851, Thecc1EG026853, Thecc1EG026881, Thecc1EG026896, Thecc1EG026903,
Thecc1EG026907, Thecc1EG026922, Thecc1EG026936, Thecc1EG026939, Thecc1EG026941, Thecc1EG026943, Thecc1EG026945, Thecc1EG026946, Thecc1EG026965, Thecc1EG026967, Thecc1EG026981, Thecc1EG026988, Thecc1EG026996, Thecc1EG026997, Thecc1EG027014, Thecc1EG027032, Thecc1EG027038, Thecc1EG027075, Thecc1EG027078, Thecc1EG027084, Thecc1EG027085, Thecc1EG027113, Thecc1EG027123, Thecc1EG027125, Thecc1EG027133,
Thecc1EG027148, Thecc1EG027152, Thecc1EG027156, Thecc1EG027157, Thecc1EG027160, Thecc1EG027162, Thecc1EG027168, Thecc1EG027169, Thecc1EG027178, Thecc1EG027198, Thecc1EG027223, Thecc1EG027238, Thecc1EG027240, Thecc1EG027245, Thecc1EG027256, Thecc1EG027262, Thecc1EG027272, Thecc1EG027287, Thecc1EG027289, Thecc1EG027308, Thecc1EG027316, Thecc1EG027321, Thecc1EG027345, Thecc1EG027349, Thecc1EG027350,
Thecc1EG027358, Thecc1EG027384, Thecc1EG027394, Thecc1EG027399, Thecc1EG027404, Thecc1EG027406, Thecc1EG027409, Thecc1EG027412, Thecc1EG027415, Thecc1EG027422, Thecc1EG027427, Thecc1EG027435, Thecc1EG027460, Thecc1EG027469, Thecc1EG027476, Thecc1EG027478, Thecc1EG027488, Thecc1EG027507, Thecc1EG027512, Thecc1EG027517, Thecc1EG027518, Thecc1EG027531, Thecc1EG027541, Thecc1EG027546, Thecc1EG027547,
Thecc1EG027548, Thecc1EG027550, Thecc1EG027552, Thecc1EG027560, Thecc1EG027563, Thecc1EG027569, Thecc1EG027582, Thecc1EG027584, Thecc1EG027585, Thecc1EG027587, Thecc1EG027598, Thecc1EG027630, Thecc1EG027633, Thecc1EG027643, Thecc1EG027657, Thecc1EG027659, Thecc1EG027661, Thecc1EG027690, Thecc1EG027698, Thecc1EG027705, Thecc1EG027732, Thecc1EG027755, Thecc1EG027763, Thecc1EG027764, Thecc1EG027766,
Thecc1EG027779, Thecc1EG027780, Thecc1EG027783, Thecc1EG027785, Thecc1EG027814, Thecc1EG027833, Thecc1EG027838, Thecc1EG027853, Thecc1EG027904, Thecc1EG027944, Thecc1EG027945, Thecc1EG027964, Thecc1EG027993, Thecc1EG028013, Thecc1EG028016, Thecc1EG028019, Thecc1EG028021, Thecc1EG028038, Thecc1EG028039, Thecc1EG028044, Thecc1EG028108, Thecc1EG028124, Thecc1EG028130, Thecc1EG028188, Thecc1EG028258,
Thecc1EG028262, Thecc1EG028269, Thecc1EG028280, Thecc1EG028282, Thecc1EG028286, Thecc1EG028293, Thecc1EG028294, Thecc1EG028295, Thecc1EG028298, Thecc1EG028313, Thecc1EG028339, Thecc1EG028350, Thecc1EG028364, Thecc1EG028409, Thecc1EG028415, Thecc1EG028416, Thecc1EG028426, Thecc1EG028429, Thecc1EG028436, Thecc1EG028461, Thecc1EG028478, Thecc1EG028512, Thecc1EG028516, Thecc1EG028575, Thecc1EG028576,
Thecc1EG028593, Thecc1EG028608, Thecc1EG028616, Thecc1EG028623, Thecc1EG028636, Thecc1EG028677, Thecc1EG028679, Thecc1EG028681, Thecc1EG028686, Thecc1EG028711, Thecc1EG028712, Thecc1EG028729, Thecc1EG028737, Thecc1EG028739, Thecc1EG028740, Thecc1EG028742, Thecc1EG028743, Thecc1EG028744, Thecc1EG028749, Thecc1EG028754, Thecc1EG028756, Thecc1EG028757, Thecc1EG028767, Thecc1EG028770, Thecc1EG028778,
Thecc1EG028817, Thecc1EG028833, Thecc1EG028834, Thecc1EG028837, Thecc1EG028838, Thecc1EG028841, Thecc1EG028848, Thecc1EG028849, Thecc1EG028851, Thecc1EG028862, Thecc1EG028869, Thecc1EG028870, Thecc1EG028874, Thecc1EG028876, Thecc1EG028882, Thecc1EG028884, Thecc1EG028887, Thecc1EG028888, Thecc1EG028895, Thecc1EG028898, Thecc1EG028899, Thecc1EG028902, Thecc1EG028903, Thecc1EG028905, Thecc1EG028906,
Thecc1EG028910, Thecc1EG028937, Thecc1EG028939, Thecc1EG028946, Thecc1EG028948, Thecc1EG028951, Thecc1EG028953, Thecc1EG028959, Thecc1EG028960, Thecc1EG028967, Thecc1EG028968, Thecc1EG028971, Thecc1EG028975, Thecc1EG028980, Thecc1EG028984, Thecc1EG029001, Thecc1EG029002, Thecc1EG029007, Thecc1EG029022, Thecc1EG029025, Thecc1EG029032, Thecc1EG029040, Thecc1EG029045, Thecc1EG029047, Thecc1EG029049,
Thecc1EG029052, Thecc1EG029059, Thecc1EG029062, Thecc1EG029063, Thecc1EG029065, Thecc1EG029066, Thecc1EG029067, Thecc1EG029069, Thecc1EG029070, Thecc1EG029084, Thecc1EG029087, Thecc1EG029088, Thecc1EG029090, Thecc1EG029092, Thecc1EG029097, Thecc1EG029099, Thecc1EG029103, Thecc1EG029104, Thecc1EG029117, Thecc1EG029118, Thecc1EG029121, Thecc1EG029128, Thecc1EG029130, Thecc1EG029137, Thecc1EG029139,
Thecc1EG029149, Thecc1EG029157, Thecc1EG029159, Thecc1EG029166, Thecc1EG029173, Thecc1EG029178, Thecc1EG029186, Thecc1EG029204, Thecc1EG029209, Thecc1EG029211, Thecc1EG029213, Thecc1EG029218, Thecc1EG029220, Thecc1EG029239, Thecc1EG029240, Thecc1EG029250, Thecc1EG029253, Thecc1EG029255, Thecc1EG029259, Thecc1EG029260, Thecc1EG029266, Thecc1EG029274, Thecc1EG029276, Thecc1EG029278, Thecc1EG029285,
Thecc1EG029286, Thecc1EG029290, Thecc1EG029291, Thecc1EG029295, Thecc1EG029303, Thecc1EG029309, Thecc1EG029313, Thecc1EG029315, Thecc1EG029322, Thecc1EG029325, Thecc1EG029326, Thecc1EG029331, Thecc1EG029343, Thecc1EG029350, Thecc1EG029357, Thecc1EG029358, Thecc1EG029373, Thecc1EG029384, Thecc1EG029389, Thecc1EG029390, Thecc1EG029406, Thecc1EG029409, Thecc1EG029413, Thecc1EG029418, Thecc1EG029433,
Thecc1EG029438, Thecc1EG029442, Thecc1EG029448, Thecc1EG029451, Thecc1EG029454, Thecc1EG029457, Thecc1EG029459, Thecc1EG029468, Thecc1EG029474, Thecc1EG029478, Thecc1EG029481, Thecc1EG029483, Thecc1EG029488, Thecc1EG029490, Thecc1EG029492, Thecc1EG029496, Thecc1EG029504, Thecc1EG029515, Thecc1EG029516, Thecc1EG029519, Thecc1EG029524, Thecc1EG029528, Thecc1EG029533, Thecc1EG029535, Thecc1EG029536,
Thecc1EG029545, Thecc1EG029547, Thecc1EG029551, Thecc1EG029552, Thecc1EG029559, Thecc1EG029562, Thecc1EG029567, Thecc1EG029572, Thecc1EG029573, Thecc1EG029575, Thecc1EG029576, Thecc1EG029578, Thecc1EG029585, Thecc1EG029588, Thecc1EG029600, Thecc1EG029606, Thecc1EG029622, Thecc1EG029626, Thecc1EG029627, Thecc1EG029628, Thecc1EG029630, Thecc1EG029636, Thecc1EG029637, Thecc1EG029642, Thecc1EG029643,
Thecc1EG029645, Thecc1EG029653, Thecc1EG029655, Thecc1EG029658, Thecc1EG029663, Thecc1EG029670, Thecc1EG029673, Thecc1EG029675, Thecc1EG029678, Thecc1EG029679, Thecc1EG029681, Thecc1EG029688, Thecc1EG029690, Thecc1EG029694, Thecc1EG029695, Thecc1EG029696, Thecc1EG029699, Thecc1EG029702, Thecc1EG029705, Thecc1EG029706, Thecc1EG029714, Thecc1EG029715, Thecc1EG029718, Thecc1EG029722, Thecc1EG029726,
Thecc1EG029738, Thecc1EG029739, Thecc1EG029743, Thecc1EG029744, Thecc1EG029755, Thecc1EG029762, Thecc1EG029772, Thecc1EG029778, Thecc1EG029779, Thecc1EG029783, Thecc1EG029784, Thecc1EG029785, Thecc1EG029792, Thecc1EG029798, Thecc1EG029813, Thecc1EG029815, Thecc1EG029819, Thecc1EG029820, Thecc1EG029821, Thecc1EG029823, Thecc1EG029824, Thecc1EG029827, Thecc1EG029831, Thecc1EG029833, Thecc1EG029834,
Thecc1EG029835, Thecc1EG029836, Thecc1EG029838, Thecc1EG029839, Thecc1EG029840, Thecc1EG029842, Thecc1EG029845, Thecc1EG029846, Thecc1EG029848, Thecc1EG029853, Thecc1EG029858, Thecc1EG029863, Thecc1EG029869, Thecc1EG029870, Thecc1EG029886, Thecc1EG029888, Thecc1EG029889, Thecc1EG029896, Thecc1EG029897, Thecc1EG029900, Thecc1EG029903, Thecc1EG029904, Thecc1EG029906, Thecc1EG029907, Thecc1EG029909,
Thecc1EG029916, Thecc1EG029922, Thecc1EG029929, Thecc1EG029931, Thecc1EG029943, Thecc1EG029945, Thecc1EG029946, Thecc1EG029947, Thecc1EG029952, Thecc1EG029955, Thecc1EG029964, Thecc1EG029969, Thecc1EG029972, Thecc1EG029973, Thecc1EG029974, Thecc1EG029975, Thecc1EG029976, Thecc1EG029981, Thecc1EG029996, Thecc1EG029997, Thecc1EG030001, Thecc1EG030003, Thecc1EG030006, Thecc1EG030009, Thecc1EG030014,
Thecc1EG030019, Thecc1EG030021, Thecc1EG030022, Thecc1EG030023, Thecc1EG030036, Thecc1EG030040, Thecc1EG030048, Thecc1EG030051, Thecc1EG030055, Thecc1EG030068, Thecc1EG030070, Thecc1EG030071, Thecc1EG030078, Thecc1EG030081, Thecc1EG030156, Thecc1EG030159, Thecc1EG030175, Thecc1EG030184, Thecc1EG030191, Thecc1EG030192, Thecc1EG030193, Thecc1EG030200, Thecc1EG030211, Thecc1EG030212, Thecc1EG030230,
Thecc1EG030231, Thecc1EG030233, Thecc1EG030234, Thecc1EG030244, Thecc1EG030250, Thecc1EG030254, Thecc1EG030257, Thecc1EG030262, Thecc1EG030264, Thecc1EG030267, Thecc1EG030269, Thecc1EG030270, Thecc1EG030273, Thecc1EG030279, Thecc1EG030282, Thecc1EG030286, Thecc1EG030287, Thecc1EG030288, Thecc1EG030301, Thecc1EG030302, Thecc1EG030308, Thecc1EG030324, Thecc1EG030326, Thecc1EG030328, Thecc1EG030330,
Thecc1EG030332, Thecc1EG030336, Thecc1EG030338, Thecc1EG030340, Thecc1EG030343, Thecc1EG030344, Thecc1EG030348, Thecc1EG030361, Thecc1EG030366, Thecc1EG030369, Thecc1EG030370, Thecc1EG030374, Thecc1EG030377, Thecc1EG030382, Thecc1EG030383, Thecc1EG030384, Thecc1EG030385, Thecc1EG030386, Thecc1EG030391, Thecc1EG030394, Thecc1EG030397, Thecc1EG030403, Thecc1EG030408, Thecc1EG030414, Thecc1EG030416,
Thecc1EG030417, Thecc1EG030430, Thecc1EG030434, Thecc1EG030435, Thecc1EG030446, Thecc1EG030455, Thecc1EG030459, Thecc1EG030460, Thecc1EG030461, Thecc1EG030463, Thecc1EG030464, Thecc1EG030467, Thecc1EG030470, Thecc1EG030472, Thecc1EG030475, Thecc1EG030483, Thecc1EG030503, Thecc1EG030506, Thecc1EG030508, Thecc1EG030510, Thecc1EG030518, Thecc1EG030521, Thecc1EG030523, Thecc1EG030525, Thecc1EG030527,
Thecc1EG030529, Thecc1EG030550, Thecc1EG030552, Thecc1EG030560, Thecc1EG030565, Thecc1EG030572, Thecc1EG030573, Thecc1EG030576, Thecc1EG030584, Thecc1EG030586, Thecc1EG030594, Thecc1EG030604, Thecc1EG030608, Thecc1EG030615, Thecc1EG030622, Thecc1EG030623, Thecc1EG030624, Thecc1EG030634, Thecc1EG030635, Thecc1EG030637, Thecc1EG030642, Thecc1EG030645, Thecc1EG030650, Thecc1EG030653, Thecc1EG030654,
Thecc1EG030660, Thecc1EG030665, Thecc1EG030669, Thecc1EG030674, Thecc1EG030685, Thecc1EG030689, Thecc1EG030691, Thecc1EG030692, Thecc1EG030703, Thecc1EG030715, Thecc1EG030723, Thecc1EG030731, Thecc1EG030732, Thecc1EG030738, Thecc1EG030739, Thecc1EG030741, Thecc1EG030742, Thecc1EG030743, Thecc1EG030744, Thecc1EG030745, Thecc1EG030747, Thecc1EG030751, Thecc1EG030755, Thecc1EG030756, Thecc1EG030760,
Thecc1EG030770, Thecc1EG030772, Thecc1EG030776, Thecc1EG030783, Thecc1EG030787, Thecc1EG030791, Thecc1EG030793, Thecc1EG030796, Thecc1EG030800, Thecc1EG030802, Thecc1EG030803, Thecc1EG030807, Thecc1EG030809, Thecc1EG030811, Thecc1EG030813, Thecc1EG030818, Thecc1EG030825, Thecc1EG030840, Thecc1EG030844, Thecc1EG030853, Thecc1EG030855, Thecc1EG030865, Thecc1EG030868, Thecc1EG030878, Thecc1EG030882,
Thecc1EG030889, Thecc1EG030925, Thecc1EG030932, Thecc1EG030935, Thecc1EG030938, Thecc1EG030951, Thecc1EG030952, Thecc1EG030954, Thecc1EG030965, Thecc1EG030969, Thecc1EG030971, Thecc1EG030975, Thecc1EG030984, Thecc1EG030992, Thecc1EG031013, Thecc1EG031028, Thecc1EG031038, Thecc1EG031062, Thecc1EG031068, Thecc1EG031071, Thecc1EG031075, Thecc1EG031077, Thecc1EG031081, Thecc1EG031093, Thecc1EG031113,
Thecc1EG031114, Thecc1EG031118, Thecc1EG031123, Thecc1EG031125, Thecc1EG031128, Thecc1EG031130, Thecc1EG031145, Thecc1EG031174, Thecc1EG031177, Thecc1EG031179, Thecc1EG031194, Thecc1EG031202, Thecc1EG031286, Thecc1EG031288, Thecc1EG031293, Thecc1EG031299, Thecc1EG031304, Thecc1EG031306, Thecc1EG031308, Thecc1EG031311, Thecc1EG031319, Thecc1EG031331, Thecc1EG031339, Thecc1EG031350, Thecc1EG031351,
Thecc1EG031352, Thecc1EG031359, Thecc1EG031363, Thecc1EG031364, Thecc1EG031368, Thecc1EG031370, Thecc1EG031375, Thecc1EG031382, Thecc1EG031384, Thecc1EG031391, Thecc1EG031396, Thecc1EG031400, Thecc1EG031407, Thecc1EG031415, Thecc1EG031440, Thecc1EG031454, Thecc1EG031469, Thecc1EG031475, Thecc1EG031479, Thecc1EG031483, Thecc1EG031484, Thecc1EG031486, Thecc1EG031487, Thecc1EG031490, Thecc1EG031517,
Thecc1EG031520, Thecc1EG031537, Thecc1EG031539, Thecc1EG031541, Thecc1EG031570, Thecc1EG031579, Thecc1EG031595, Thecc1EG031596, Thecc1EG031603, Thecc1EG031608, Thecc1EG031619, Thecc1EG031621, Thecc1EG031629, Thecc1EG031630, Thecc1EG031634, Thecc1EG031635, Thecc1EG031636, Thecc1EG031642, Thecc1EG031644, Thecc1EG031645, Thecc1EG031655, Thecc1EG031663, Thecc1EG031665, Thecc1EG031666, Thecc1EG031668,
Thecc1EG031673, Thecc1EG031682, Thecc1EG031686, Thecc1EG031701, Thecc1EG031704, Thecc1EG031706, Thecc1EG031707, Thecc1EG031709, Thecc1EG031710, Thecc1EG031720, Thecc1EG031722, Thecc1EG031723, Thecc1EG031724, Thecc1EG031732, Thecc1EG031734, Thecc1EG031764, Thecc1EG031765, Thecc1EG031774, Thecc1EG031775, Thecc1EG031776, Thecc1EG031794, Thecc1EG031798, Thecc1EG031817, Thecc1EG031821, Thecc1EG031823,
Thecc1EG031825, Thecc1EG031831, Thecc1EG031840, Thecc1EG031850, Thecc1EG031853, Thecc1EG031868, Thecc1EG031869, Thecc1EG031872, Thecc1EG031876, Thecc1EG031889, Thecc1EG031901, Thecc1EG031904, Thecc1EG031920, Thecc1EG031941, Thecc1EG031955, Thecc1EG031956, Thecc1EG031960, Thecc1EG031961, Thecc1EG031963, Thecc1EG031992, Thecc1EG031993, Thecc1EG032008, Thecc1EG032010, Thecc1EG032011, Thecc1EG032014,
Thecc1EG032020, Thecc1EG032027, Thecc1EG032047, Thecc1EG032068, Thecc1EG032069, Thecc1EG032072, Thecc1EG032075, Thecc1EG032077, Thecc1EG032084, Thecc1EG032086, Thecc1EG032112, Thecc1EG032120, Thecc1EG032121, Thecc1EG032130, Thecc1EG032170, Thecc1EG032192, Thecc1EG032196, Thecc1EG032199, Thecc1EG032213, Thecc1EG032214, Thecc1EG032234, Thecc1EG032237, Thecc1EG032238, Thecc1EG032246, Thecc1EG032248,
Thecc1EG032267, Thecc1EG032273, Thecc1EG032284, Thecc1EG032287, Thecc1EG032298, Thecc1EG032299, Thecc1EG032302, Thecc1EG032327, Thecc1EG032328, Thecc1EG032329, Thecc1EG032331, Thecc1EG032333, Thecc1EG032334, Thecc1EG032343, Thecc1EG032344, Thecc1EG032348, Thecc1EG032358, Thecc1EG032359, Thecc1EG032395, Thecc1EG032409, Thecc1EG032411, Thecc1EG032414, Thecc1EG032431, Thecc1EG032432, Thecc1EG032435,
Thecc1EG032447, Thecc1EG032465, Thecc1EG032479, Thecc1EG032481, Thecc1EG032482, Thecc1EG032487, Thecc1EG032498, Thecc1EG032500, Thecc1EG032516, Thecc1EG032532, Thecc1EG032546, Thecc1EG032558, Thecc1EG032562, Thecc1EG032573, Thecc1EG032576, Thecc1EG032589, Thecc1EG032609, Thecc1EG032623, Thecc1EG032637, Thecc1EG032655, Thecc1EG032677, Thecc1EG032678, Thecc1EG032775, Thecc1EG032799, Thecc1EG032838,
Thecc1EG032859, Thecc1EG032886, Thecc1EG032899, Thecc1EG032920, Thecc1EG032945, Thecc1EG032952, Thecc1EG032975, Thecc1EG032976, Thecc1EG033005, Thecc1EG033045, Thecc1EG033153, Thecc1EG033176, Thecc1EG033178, Thecc1EG033227, Thecc1EG033233, Thecc1EG033240, Thecc1EG033264, Thecc1EG033268, Thecc1EG033276, Thecc1EG033322, Thecc1EG033339, Thecc1EG033353, Thecc1EG033375, Thecc1EG033385, Thecc1EG033401,
Thecc1EG033408, Thecc1EG033423, Thecc1EG033434, Thecc1EG033435, Thecc1EG033437, Thecc1EG033439, Thecc1EG033443, Thecc1EG033453, Thecc1EG033455, Thecc1EG033458, Thecc1EG033459, Thecc1EG033464, Thecc1EG033466, Thecc1EG033480, Thecc1EG033493, Thecc1EG033502, Thecc1EG033511, Thecc1EG033514, Thecc1EG033515, Thecc1EG033524, Thecc1EG033531, Thecc1EG033549, Thecc1EG033594, Thecc1EG033602, Thecc1EG033645,
Thecc1EG033651, Thecc1EG033672, Thecc1EG033675, Thecc1EG033711, Thecc1EG033714, Thecc1EG033734, Thecc1EG033736, Thecc1EG033762, Thecc1EG033775, Thecc1EG033777, Thecc1EG033785, Thecc1EG033786, Thecc1EG033789, Thecc1EG033790, Thecc1EG033791, Thecc1EG033793, Thecc1EG033796, Thecc1EG033799, Thecc1EG033800, Thecc1EG033802, Thecc1EG033804, Thecc1EG033806, Thecc1EG033813, Thecc1EG033814, Thecc1EG033815,
Thecc1EG033816, Thecc1EG033818, Thecc1EG033823, Thecc1EG033824, Thecc1EG033830, Thecc1EG033832, Thecc1EG033834, Thecc1EG033840, Thecc1EG033847, Thecc1EG033848, Thecc1EG033853, Thecc1EG033856, Thecc1EG033864, Thecc1EG033865, Thecc1EG033868, Thecc1EG033869, Thecc1EG033870, Thecc1EG033872, Thecc1EG033875, Thecc1EG033882, Thecc1EG033883, Thecc1EG033890, Thecc1EG033891, Thecc1EG033892, Thecc1EG033896,
Thecc1EG033900, Thecc1EG033901, Thecc1EG033914, Thecc1EG033922, Thecc1EG033926, Thecc1EG033927, Thecc1EG033928, Thecc1EG033932, Thecc1EG033934, Thecc1EG033935, Thecc1EG033937, Thecc1EG033940, Thecc1EG033956, Thecc1EG033958, Thecc1EG033966, Thecc1EG033986, Thecc1EG033987, Thecc1EG033988, Thecc1EG033996, Thecc1EG033998, Thecc1EG034004, Thecc1EG034008, Thecc1EG034010, Thecc1EG034014, Thecc1EG034019,
Thecc1EG034023, Thecc1EG034025, Thecc1EG034027, Thecc1EG034028, Thecc1EG034041, Thecc1EG034044, Thecc1EG034046, Thecc1EG034054, Thecc1EG034055, Thecc1EG034056, Thecc1EG034058, Thecc1EG034059, Thecc1EG034060, Thecc1EG034061, Thecc1EG034064, Thecc1EG034070, Thecc1EG034074, Thecc1EG034075, Thecc1EG034079, Thecc1EG034080, Thecc1EG034107, Thecc1EG034108, Thecc1EG034114, Thecc1EG034118, Thecc1EG034119,
Thecc1EG034126, Thecc1EG034133, Thecc1EG034142, Thecc1EG034157, Thecc1EG034158, Thecc1EG034165, Thecc1EG034166, Thecc1EG034167, Thecc1EG034168, Thecc1EG034171, Thecc1EG034173, Thecc1EG034175, Thecc1EG034184, Thecc1EG034189, Thecc1EG034193, Thecc1EG034201, Thecc1EG034206, Thecc1EG034208, Thecc1EG034212, Thecc1EG034220, Thecc1EG034224, Thecc1EG034227, Thecc1EG034231, Thecc1EG034232, Thecc1EG034234,
Thecc1EG034241, Thecc1EG034244, Thecc1EG034248, Thecc1EG034249, Thecc1EG034256, Thecc1EG034257, Thecc1EG034258, Thecc1EG034269, Thecc1EG034272, Thecc1EG034273, Thecc1EG034275, Thecc1EG034279, Thecc1EG034281, Thecc1EG034292, Thecc1EG034302, Thecc1EG034307, Thecc1EG034309, Thecc1EG034318, Thecc1EG034323, Thecc1EG034334, Thecc1EG034339, Thecc1EG034344, Thecc1EG034348, Thecc1EG034363, Thecc1EG034366,
Thecc1EG034368, Thecc1EG034378, Thecc1EG034385, Thecc1EG034388, Thecc1EG034391, Thecc1EG034392, Thecc1EG034397, Thecc1EG034405, Thecc1EG034406, Thecc1EG034411, Thecc1EG034420, Thecc1EG034421, Thecc1EG034422, Thecc1EG034427, Thecc1EG034428, Thecc1EG034429, Thecc1EG034430, Thecc1EG034432, Thecc1EG034433, Thecc1EG034434, Thecc1EG034435, Thecc1EG034439, Thecc1EG034442, Thecc1EG034445, Thecc1EG034452,
Thecc1EG034463, Thecc1EG034465, Thecc1EG034468, Thecc1EG034470, Thecc1EG034471, Thecc1EG034473, Thecc1EG034476, Thecc1EG034482, Thecc1EG034489, Thecc1EG034495, Thecc1EG034501, Thecc1EG034508, Thecc1EG034517, Thecc1EG034520, Thecc1EG034527, Thecc1EG034530, Thecc1EG034540, Thecc1EG034541, Thecc1EG034547, Thecc1EG034554, Thecc1EG034555, Thecc1EG034563, Thecc1EG034567, Thecc1EG034568, Thecc1EG034574,
Thecc1EG034575, Thecc1EG034578, Thecc1EG034579, Thecc1EG034580, Thecc1EG034584, Thecc1EG034596, Thecc1EG034602, Thecc1EG034604, Thecc1EG034605, Thecc1EG034618, Thecc1EG034624, Thecc1EG034626, Thecc1EG034627, Thecc1EG034628, Thecc1EG034629, Thecc1EG034631, Thecc1EG034632, Thecc1EG034634, Thecc1EG034637, Thecc1EG034646, Thecc1EG034649, Thecc1EG034655, Thecc1EG034656, Thecc1EG034665, Thecc1EG034668,
Thecc1EG034669, Thecc1EG034670, Thecc1EG034679, Thecc1EG034690, Thecc1EG034691, Thecc1EG034692, Thecc1EG034695, Thecc1EG034696, Thecc1EG034697, Thecc1EG034700, Thecc1EG034701, Thecc1EG034710, Thecc1EG034712, Thecc1EG034719, Thecc1EG034720, Thecc1EG034725, Thecc1EG034726, Thecc1EG034738, Thecc1EG034742, Thecc1EG034747, Thecc1EG034750, Thecc1EG034753, Thecc1EG034757, Thecc1EG034759, Thecc1EG034760

Regulon: Thecc1EG011212 targets
